Organism: Cryptococcus floricola. Proteins placed by automatic annotation (unreviewed entries).

Sub-pathway: IMP from 5-formamido-1-(5-phospho-D-ribosyl)imidazole-4-carboxamide
Step 1 of 1: IMP cyclohydrolase (EC 3.5.4.10); phosphoribosylaminoimidazolecarboxamide formyltransferase (EC 2.1.2.3). Genes: B9479_006899 (A0A5D3ALY8)
  IMP + H2O = 5-formamido-1-(5-phospho-D-ribosyl)imidazole-4-carboxamide [RHEA:18445]
  (6R)-10-formyltetrahydrofolate + 5-amino-1-(5-phospho-beta-D-ribosyl)imidazole-4-carboxamide = 5-formamido-1-(5-phospho-D-ribosyl)imidazole-4-carboxamide + (6S)-5,6,7,8-tetrahydrofolate [RHEA:22192]

Sub-pathway: N(2)-formyl-N(1)-(5-phospho-D-ribosyl)glycinamide from N(1)-(5-phospho-D-ribosyl)glycinamide (10-formyl THF route)
Step 1 of 1: phosphoribosylglycinamide formyltransferase 1 (EC 2.1.2.2). Genes: B9479_001672 (A0A5D3B5W2)
  N(1)-(5-phospho-beta-D-ribosyl)glycinamide + (6R)-10-formyltetrahydrofolate = N(2)-formyl-N(1)-(5-phospho-beta-D-ribosyl)glycinamide + (6S)-5,6,7,8-tetrahydrofolate + H(+) [RHEA:15053]

Sub-pathway: 5-amino-1-(5-phospho-D-ribosyl)imidazole from N(2)-formyl-N(1)-(5-phospho-D-ribosyl)glycinamide
Step 1 of 2: phosphoribosylformylglycinamidine synthase (EC 6.3.5.3). Genes: B9479_002179 (A0A5D3B218)
  N(2)-formyl-N(1)-(5-phospho-beta-D-ribosyl)glycinamide + L-glutamine + ATP + H2O = 2-formamido-N(1)-(5-O-phospho-beta-D-ribosyl)acetamidine + L-glutamate + ADP + phosphate + H(+) [RHEA:17129]
Step 2 of 2: phosphoribosylformylglycinamidine cyclo-ligase (EC 6.3.3.1); phosphoribosylamine--glycine ligase (EC 6.3.4.13). Genes: B9479_000974 (A0A5D3B5Z4)
  2-formamido-N(1)-(5-O-phospho-beta-D-ribosyl)acetamidine + ATP = 5-amino-1-(5-phospho-beta-D-ribosyl)imidazole + ADP + phosphate + H(+) [RHEA:23032]
  5-phospho-beta-D-ribosylamine + glycine + ATP = N(1)-(5-phospho-beta-D-ribosyl)glycinamide + ADP + phosphate + H(+) [RHEA:17453]

Sub-pathway: 5-amino-1-(5-phospho-D-ribosyl)imidazole-4-carboxylate from 5-amino-1-(5-phospho-D-ribosyl)imidazole (carboxylase route)
Step 1 of 1: phosphoribosylaminoimidazole carboxylase (EC 4.1.1.21). Genes: B9479_006433 (A0A5D3AQ60)
  5-amino-1-(5-phospho-D-ribosyl)imidazole-4-carboxylate + H(+) = 5-amino-1-(5-phospho-beta-D-ribosyl)imidazole + CO2 [RHEA:10792]

Sub-pathway: 5-amino-1-(5-phospho-D-ribosyl)imidazole-4-carboxamide from 5-amino-1-(5-phospho-D-ribosyl)imidazole-4-carboxylate
Step 2 of 2: adenylosuccinate lyase (EC 4.3.2.2). Genes: B9479_004721 (A0A5D3AWF0)
  N(6)-(1,2-dicarboxyethyl)-AMP = fumarate + AMP [RHEA:16853]
  (2S)-2-[5-amino-1-(5-phospho-beta-D-ribosyl)imidazole-4-carboxamido]succinate = 5-amino-1-(5-phospho-beta-D-ribosyl)imidazole-4-carboxamide + fumarate [RHEA:23920]

Not placed at a step:
Member: tyrosine--tRNA ligase (EC 6.1.1.1). Genes: B9479_002297 (A0A5D3B1P5)
  tRNA(Tyr) + L-tyrosine + ATP = L-tyrosyl-tRNA(Tyr) + AMP + diphosphate + H(+) [RHEA:10220]
Other members. Genes: B9479_004387 (A0A5D3AU58)

Pathway: IMP biosynthesis via de novo pathway (purine metabolism) in Cryptococcus floricola.
